Fructose and mannose metabolism in Micromonospora carbonacea DSM 43168
Subsystem of EMBL GEMs Micromonospora carbonacea DSM 43168, a genome-scale metabolic model of Micromonospora carbonacea DSM 43168. It holds 3 reactions and 6 genes.
The model file names no subsystems; reactions are grouped by the subsystem or pathway that their identifiers have in BiGG, VMH, KEGG or MetaCyc, so a group may be only a fragment of its pathway.

reaction | equation | compartment | EC | gene rule | PMID
D Fructose 1 phosphate D glyceraldehyde 3 phosphate lyase | D-Fructose 1-phosphate <=> Dihydroxyacetone phosphate + D-Glyceraldehyde | cytosol | 4.1.2.13 | WP_074477911.1 or WP_074478977.1 | -
Mannose 1 phosphate guanylyltransferase | GTP + H+ + D-Mannose 1-phosphate => GDP-D-mannose + Diphosphate | cytosol | 2.7.7.13 | WP_074474821.1 or WP_074475856.1 or WP_083302690.1 | -
D sorbitol dehydrogenase  D fructose producing | NAD+ + D-Sorbitol => D-Fructose + H+ + NADH | cytosol | 1.1.1.15 | WP_074476000.1 | -